Thiamine diphosphate biosynthesis in Parasphingorhabdus marina DSM 22363

Class: Cofactor biosynthesis. Proteins placed by automatic annotation (unreviewed entries).

Sub-pathway: thiamine phosphate from 4-amino-2-methyl-5-diphosphomethylpyrimidine and 4-methyl-5-(2-phosphoethyl)-thiazole
Step 1 of 1: thiamine phosphate synthase (EC 2.5.1.3). Genes: thiE (SAMN02745824_2646, A0A1N6G2C7)
  2-[(2R,5Z)-2-carboxy-4-methylthiazol-5(2H)-ylidene]ethyl phosphate + 4-amino-2-methyl-5-(diphosphooxymethyl)pyrimidine + 2 H(+) = thiamine phosphate + CO2 + diphosphate [RHEA:47844]
  2-(2-carboxy-4-methylthiazol-5-yl)ethyl phosphate + 4-amino-2-methyl-5-(diphosphooxymethyl)pyrimidine + 2 H(+) = thiamine phosphate + CO2 + diphosphate [RHEA:47848]
  4-methyl-5-(2-phosphooxyethyl)-thiazole + 4-amino-2-methyl-5-(diphosphooxymethyl)pyrimidine + H(+) = thiamine phosphate + diphosphate [RHEA:22328]

Sub-pathway: thiamine diphosphate from thiamine phosphate
Step 1 of 1: thiamine-phosphate kinase (EC 2.7.4.16). Genes: thiL (SAMN02745824_3039, A0A1N6GXX4)
  thiamine phosphate + ATP = thiamine diphosphate + ADP [RHEA:15913]

Not placed at a step:
Member: phosphomethylpyrimidine synthase (EC 4.1.99.17). Genes: thiC (SAMN02745824_1981, A0A1N6EL16)
  5-amino-1-(5-phospho-beta-D-ribosyl)imidazole + S-adenosyl-L-methionine = 4-amino-2-methyl-5-(phosphooxymethyl)pyrimidine + CO + 5'-deoxyadenosine + formate + L-methionine + 3 H(+) [RHEA:24840]
Member: thiazole synthase (EC 2.8.1.10). Genes: thiG (SAMN02745824_0962, A0A1N6CT72)
  [ThiS sulfur-carrier protein]-C-terminal-Gly-aminoethanethioate + 2-iminoacetate + 1-deoxy-D-xylulose 5-phosphate = [ThiS sulfur-carrier protein]-C-terminal Gly-Gly + 2-[(2R,5Z)-2-carboxy-4-methylthiazol-5(2H)-ylidene]ethyl phosphate + 2 H2O + H(+) [RHEA:26297]
Other members. Genes: SAMN02745824_2129 (A0A1N6EWZ3)
